Bacterial invasion of epithelial cells - Providencia alcalifaciens
KEGG pathway pala05100
Organism: Providencia alcalifaciens (Prokaryotes > Bacteria > Enterobacteria > Providencia)
Genes are placed on KEGG's reference pathway by orthology. The organism may not use every step.
Class: Human Diseases > Infectious disease: bacterial

Genes:
CO695_02255: inverse autotransporter beta-barrel domain-containing protein [K13735]
CO695_03990: invasin [K13735]
CO695_03870: septum site-determining protein MinC [K13285]
